One subsystem of Photobacterium_phosphoreum_MAG_03_testmultiplegenomes (TheMEMOLab/SalmonMicrobialGenomeAtlas_SMGA), a genome-scale metabolic model of Photobacterium phosphoreum: 7 reactions and 9 genes.

- 5-Carboxymethyl-2-hydroxymuconate ⇌ 5-Carboxy-2-oxohept-3-enedioate in the cytosol. 5 carboxymethyl 2 hydroxymuconate delta isomerase, encoded by Photobacterium_phosphoreum_MAG_03__testmultiplegenomes.RAST.CDS.4277.
- L-Arogenate + Nicotinamide adenine dinucleotide ⇌ Carbon dioxide + Nicotinamide adenine dinucleotide - reduced + L-tyrosine in the cytosol. Arogenate dehydrogenase (NAD+), encoded by Photobacterium_phosphoreum_MAG_03__testmultiplegenomes.RAST.CDS.1587 or Photobacterium_phosphoreum_MAG_03__testmultiplegenomes.RAST.CDS.506.
- S-Adenosyl-L-methionine + Nicotinamide adenine dinucleotide phosphate - reduced + L-tyrosine ⇌ 5-Deoxyadenosine + proton + Iminoglycine + L-methionine + Nicotinamide adenine dinucleotide phosphate + p-Cresol in the cytosol. 2-iminoacetate synthase, encoded by Photobacterium_phosphoreum_MAG_03__testmultiplegenomes.RAST.CDS.1217.
- 2-Oxoglutarate + L-tyrosine ⇌ 3-(4-hydroxyphenyl)pyruvate + L-glutamate in the cytosol. Tyrosine Transaminase (EC 2.6.1.1, 2.6.1.5, 2.6.1.57), encoded by (Photobacterium_phosphoreum_MAG_03__testmultiplegenomes.RAST.CDS.3660 or Photobacterium_phosphoreum_MAG_03__testmultiplegenomes.RAST.CDS.2826) or Photobacterium_phosphoreum_MAG_03__testmultiplegenomes.RAST.CDS.3454.
- Nicotinamide adenine dinucleotide + Prephenate → 3-(4-hydroxyphenyl)pyruvate + Carbon dioxide + Nicotinamide adenine dinucleotide - reduced in the cytosol. prephenate dehydrogenase (EC 1.3.1.12), encoded by (Photobacterium_phosphoreum_MAG_03__testmultiplegenomes.RAST.CDS.1587 or Photobacterium_phosphoreum_MAG_03__testmultiplegenomes.RAST.CDS.506) or Photobacterium_phosphoreum_MAG_03__testmultiplegenomes.RAST.CDS.3563.
- Nicotinamide adenine dinucleotide phosphate + Prephenate → 3-(4-hydroxyphenyl)pyruvate + Carbon dioxide + Nicotinamide adenine dinucleotide phosphate - reduced in the cytosol. PrephenateNADP+ oxidoreductase(decarboxylating) (EC 1.3.1.13), encoded by Photobacterium_phosphoreum_MAG_03__testmultiplegenomes.RAST.CDS.1587 or Photobacterium_phosphoreum_MAG_03__testmultiplegenomes.RAST.CDS.506.
- S-formylglutathionate(1-) + Water → Formate + Reduced glutathione + proton in the cytosol. S-Formylglutathione Hydralase, encoded by Photobacterium_phosphoreum_MAG_03__testmultiplegenomes.RAST.CDS.2253.

Subsystem: Tyrosine metabolism